EMBL GEMs Kocuria salsicia G1, a genome-scale metabolic model of Kocuria salsicia G1: subsystems with one or two reactions
The model file names no subsystems; reactions are grouped by the subsystem or pathway that their identifiers have in BiGG, VMH, KEGG or MetaCyc, so a group may be only a fragment of its pathway.

Benzoate degradation
1. 3-oxoadipyl-CoA thiolase, EC 2.3.1.174
   CoA + 3-Oxoadipyl-CoA -> Acetyl-CoA + Succinyl-CoA  (cytosol)
   Genes: WP_055084252.1 or WP_055085332.1

Urea cycle and metabolism of amino groups
1. 4-Aminobutyraldehyde:NAD+ oxidoreductase, EC 1.2.1.3
   4-Aminobutanal + H2O + NADP+ -> 4-Aminobutanoate + 2 H+ + NADPH  (cytosol)
   Genes: WP_055084573.1

Lipids
1. Acetyl CoA C acyltransferase  dodecanoyl CoA
   Acetyl-CoA + Dodecanoyl CoA n C120CoA <-> 3-Oxotetradecanoyl-CoA + CoA  (cytosol)
2. Acyl CoA dehydrogenase  dodecanoyl CoA
   NAD+ + Dodecanoyl CoA n C120CoA <-> H+ + NADH + Trans Dodec 2 enoyl CoA  (cytosol)

Aminosugars metabolism
1. Phosphoacetylglucosamine mutase, EC 5.4.2.3
   N-Acetyl-D-glucosamine 6-phosphate <-> N-Acetyl-D-glucosamine 1-phosphate  (cytosol)
   Genes: WP_055085397.1

Propanoate metabolism
1. Acetyl-CoA synthase (propionate), EC 6.2.1.17
   ATP + CoA + Propionate (n-C3:0) -> AMP + Propanoyl-CoA + Diphosphate  (cytosol)
   Genes: WP_055082323.1 or WP_055084192.1 or WP_055085012.1 or WP_055086379.1
2. (S)-Methylmalonate semialdehyde:NAD+ oxidoreductase (CoA-propanoylating), EC 1.2.1.27
   CoA + NAD+ + (S)-Methylmalonate semialdehyde -> CO2 + NADH + Propanoyl-CoA  (cytosol)

Nucleotides
1. Adenylate kinase (d form)
   DAMP + DATP <-> 2 DADP  (cytosol)
   Genes: WP_055085381.1
2. Sulfate adenylyltransferase, EC 2.7.7.4
   ATP + H+ + Sulfate -> Adenosine 5'-phosphosulfate + Diphosphate  (cytosol)
   Genes: WP_055086175.1 and WP_055086177.1

Thiamine metabolism
1. 4 amino 5 hydroxymethyl 2 methylpyrimidine synthetase
   5-amino-1-(5-phospho-D-ribosyl)imidazole + 2 H+ -> 4-Amino-5-hydroxymethyl-2-methylpyrimidine + Glycolaldehyde + Phosphate  (cytosol)

IMP Biosynthesis
1. Phosphoribosylaminoimidazole carboxylase, EC 4.1.1.21
   5-amino-1-(5-phospho-D-ribosyl)imidazole + CO2 <-> 5-amino-1-(5-phospho-D-ribosyl)imidazole-4-carboxylate + H+  (cytosol)

Purine metabolism
1. Allantoin transport in via proton symport
   Allantoin [extracellular space] + H+ [extracellular space] <-> Allantoin [cytosol] + H+ [cytosol]
   Genes: WP_083482337.1
2. Nucleoside diphosphate kinase  ATPIDP, EC 2.7.4.6
   ATP + IDP -> ADP + ITP  (cytosol)
   Genes: WP_055083885.1

Starch metabolism
1. Amylose hydrolysis by alpha-1,4-amylase
   199 H2O + Amylose (n=300 repeat units, alpha-1,4-glc) -> 100 D-Glucose + 100 Maltose  (extracellular space)
   Genes: WP_055086241.1

Alternate Carbon and Nitrogen source, Amines and Polyamines Metabolism
1. Betaine-aldehyde dehydrogenase, EC 1.2.1.8
   Betaine aldehyde + H2O + NADP+ -> Glycine betaine + 2 H+ + NADPH  (cytosol)
   Genes: WP_055083457.1

Butanoate metabolism
1. R R  butanediol dehydrogenase, EC 1.1.1.4
   NAD+ + R R 2 3 Butanediol <-> H+ + NADH + R Acetoin  (cytosol)
   Genes: WP_055085784.1
2. HCO3 equilibration reaction, EC 4.2.1.1
   CO2 + H2O <-> H+ + Bicarbonate  (cytosol)
   Genes: WP_083482309.1 (can also be spontaneous)

Coenzymes and prosthetic groups
1. Biotin synthase, EC 2.8.1.6
   Dethiobiotin + 2 Sulfur -> Biotin + H+ + Hydrogen sulfide  (cytosol)
   Genes: WP_055084266.1

Aromatic Compounds Degradation, Toluene Pathway
1. Catechol 2 3 dioxygenase, EC 1.13.11.2
   O2 + Catechol -> 2-Hydroxymuconate semialdehyde  (cytosol)
   Genes: WP_055083040.1
2. 2 hydroxymuconic semi aldehyde, EC 3.7.1.9
   H2O + 2-Hydroxymuconate semialdehyde -> Formate + 2 H+ + 2-Oxopent-4-enoate  (cytosol)
   Genes: WP_055085508.1

Other Amino Acid Metabolism
1. Choline dehydrogenase, EC 1.1.1.1
   Choline + NAD+ -> Betaine aldehyde + H+ + NADH  (cytosol)
   Genes: WP_055083459.1

Folate biosynthesis
1. Dihydroneopterin aldolase
   Dihydroneopterin -> Glycolaldehyde + 2 Amino 4 hydroxy 6 hydroxymethyl 7 8 dihydropteridine  (cytosol)
   Genes: WP_055082543.1

UTP/CTP de novo Synthesis
1. DHORD3, EC 1.3.3.1
   (S)-Dihydroorotate + Menaquinone 6 <-> Orotate + Menaquinol 6  (cytosol)
   Genes: WP_055085863.1

Valine, leucine and isoleucine degradation
1. 3-hydroxyacyl-CoA dehydratase (3-hydroxyisobutyryl-CoA) (mitochondria), EC 4.2.1.17
   H2O + 2-Methylprop-2-enoyl-CoA -> (S)-3-Hydroxyisobutyryl-CoA  (cytosol)

One carbon pool by folate
1. Glycine cleavage complex, EC 2.1.2.10
   5,6,7,8-Tetrahydrofolate + S Aminomethyldihydrolipoylprotein -> 5,10-Methylenetetrahydrofolate + Ammonium + Dihydrolipolprotein  (cytosol)
   Genes: WP_055085312.1

Glyoxylate and dicarboxylate metabolism
1. Glycolate oxidase, EC 1.1.3.15
   Glycolate + O2 -> Glyoxylate + Hydrogen peroxide  (cytosol)
   Genes: WP_055085540.1
2. Glyoxylate oxidase
   Glyoxylate + H2O + NAD+ -> 2 H+ + NADH + Oxalate  (cytosol)
   Genes: WP_055083038.1 or WP_055084573.1

Glycogen Metabolism
1. Glycogen hydrolysis by samylases
   1124 H2O + Glycogen (n=1500 repeat units) (glc alpha 1,4/6 glc) -> 750 D-Glucose + 375 Maltose  (extracellular space)
   Genes: WP_055086241.1

Tyrosine metabolism
1. 2-hydroxyhepta-2,4-diene-1,7-dioate isomerase
   2-Hydroxyhepta-2-4-dienedioate <-> 2-Oxohept-3-ene-1,7-dioate  (cytosol)
   Genes: WP_055083431.1
2. 2-oxo-hept-3-ene-1,7-dioate hydratase, EC 4.2.1.-
   H2O + 2-Oxohept-3-ene-1,7-dioate -> 2,4-Dihydroxyhept-2-enedioate  (cytosol)
   Genes: WP_055083042.1

Glycine, serine, alanine, and threonine metabolism
1. HSDx, EC 1.1.1.3
   L-Homoserine + NAD+ <-> L-Aspartate 4-semialdehyde + H+ + NADH  (cytosol)
   Genes: WP_055084946.1

ICIT transport
1. Isocitrate transport inout via proton symport
   H+ [extracellular space] + Isocitrate [extracellular space] <-> H+ [cytosol] + Isocitrate [cytosol]
   Genes: WP_055086493.1

Channel-type facilitator
1. Potassium transport out via proton antiport
   Potassium [cytosol] + H+ [extracellular space] -> H+ [cytosol] + Potassium [extracellular space]
   Genes: WP_055084579.1 or WP_055084581.1 or WP_055084584.1

Starch and sucrose metabolism
1. Alpha glucosidase, EC 3.2.1.20
   H2O + Maltose -> 2 D-Glucose  (cytosol)
   Genes: WP_055083582.1

Inositol phosphate metabolism
1. Myo Inositol 1 phosphate synthase, EC 5.5.1.4
   D-Glucose 6-phosphate -> 1D-myo-Inositol 1-phosphate  (cytosol)

1 2 Propanediol Catabolism
1. Methylmalonate-semialdehyde dehydrogenase (propanol), EC 1.2.1.87
   CoA + NAD+ + Propanal <-> H+ + NADH + Propanoyl-CoA  (cytosol)
   Genes: WP_055083194.1

Inositol Metabolism
1. Methylmalonate-semialdehyde dehydrogenase (malonic semialdehyde), EC 1.2.1.27
   CoA + Malonate semialdehyde + NAD+ -> Acetyl-CoA + CO2 + NADH  (cytosol)
   Genes: WP_055083194.1

Sugar Metabolism
1. MOTS
   Maltoheptaose -> Maltooligosyltrehalose  (cytosol)
   Genes: WP_055085412.1
2. MOTH
   H2O + Maltooligosyltrehalose -> Maltopentaose + Trehalose  (cytosol)
   Genes: WP_055085414.1

Nucleotides and nucleic acids
1. NAD kinase  dTTP, EC 2.7.1.23
   DTTP + NAD+ -> DTDP + H+ + NADP+  (cytosol)

Nicotinate and nicotinamide metabolism
1. NAPRTase, EC 2.4.2.11
   H+ + Nicotinate + 5-Phospho-alpha-D-ribose 1-diphosphate -> Nicotinate D-ribonucleotide + Diphosphate  (cytosol)
   Genes: WP_055084899.1

Other
1. Ammomnium proton dissociation
   H+ + Ammonia <-> Ammonium  (cytosol)
   Genes: none (spontaneous)

Biomass and maintenance functions
1. Nucleoside-triphosphatase (ATP), EC 3.6.4.9
   ATP + H2O -> ADP + H+ + Phosphate  (cytosol)
   Genes: WP_055082037.1 or WP_055085464.1 or WP_083482387.1
2. ATP maintenance requirement, EC 3.6.1.15, 3.6.1.3, 3.6.1.5
   ATP + H2O -> ADP + H+ + Phosphate  (cytosol)
   Genes: none (spontaneous)

Photorespiration/Glyoxylate Degredation
1. Oxalate decarboxylase, EC 4.1.1.2
   H+ + Oxalate -> CO2 + Formate  (cytosol)

Aromatic Acid Breakdown
1. Phenylacetic acid transport via outer membrane porin
   Phenylacetic acid [extracellular space] <-> Phenylacetic acid [periplasm]

Gluconeogenesis
1. Pyruvate dehydrogenase (lipoamide), EC 1.2.4.1
   H+ + Pyruvate + Lipoamide -> CO2 + S-Acetyldihydrolipoamide  (cytosol)
   Genes: WP_055085869.1 or (WP_055082639.1 and WP_055085820.1)
2. Pyruvate dehydrogenase (dihydrolipoamide) reversible, EC 2.3.1.12
   CoA + S-Acetyldihydrolipoamide <-> Acetyl-CoA + Dihydrolipoamide  (cytosol)
   Genes: WP_055082641.1

Phenylalanine metabolism
1. L-Phenylalanine carboxy-lyase, EC 4.1.1.53
   H+ + L-Phenylalanine -> CO2 + Phenethylamine  (cytosol)
   Genes: WP_055082184.1
2. Phenethylamine oxidase, EC 1.4.3.6
   H2O + O2 + Phenethylamine -> Hydrogen peroxide + Ammonium + Phenylacetaldehyde  (cytosol)

Respiration
1. Polyphosphate kinase
   ATP + Diphosphate -> ADP + Inorganic triphosphate  (cytosol)
   Genes: WP_083482504.1
2. Polyphosphate kinase
   ATP + Phosphate -> ADP + Diphosphate  (cytosol)
   Genes: WP_083482504.1

CoA Biosynthesis
1. 4'-Phosphopantothenate:L-cysteine ligase, EC 6.3.2.5
   D-4'-Phosphopantothenate + ATP + L-Cysteine -> N-((R)-4-Phosphopantothenoyl)-L-cysteine + AMP + H+ + Diphosphate  (cytosol)
   Genes: WP_055084719.1

Cofactor Metabolism
1. SHCHCS
   Isochorismate + Succinic semialdehyde -> 2-Succinyl-6-hydroxy-2,4-cyclohexadiene-1-carboxylate + Pyruvate  (cytosol)
   Genes: WP_055086173.1
2. SHCHF2
   Fe2+ + Sirohydrochlorin 2 -> 2 H+ + Siroheme  (cytosol)
   Genes: WP_055083875.1

Alanine, aspartate and glutamate metabolism
1. Serine-pyruvate aminotransferase, EC 2.6.1.51
   Pyruvate + L-Serine <-> L-Alanine + Hydroxypyruvate  (cytosol)

Oxidoreduction of electron transfer metabolites
1. Succinyl-coA reductase (NADPH), EC 1.2.1.76
   H+ + NADPH + Succinyl-CoA <-> CoA + NADP+ + Succinic semialdehyde  (cytosol)
   Genes: WP_055085928.1

Lipopolysaccharide biosynthesis
1. DTDP-4-dehydrorhamnose reductase, EC 1.1.1.133
   DTDP-L-rhamnose + NADP+ <-> DTDP-4-dehydro-6-deoxy-L-mannose + H+ + NADPH  (cytosol)
   Genes: WP_055084361.1

Cofactor and Prosthetic Group Metabolism
1. Hydrogen peroxide reductase (thioredoxin), EC 1.11.1.16
   Hydrogen peroxide + Reduced thioredoxin -> 2 H2O + Oxidized thioredoxin  (cytosol)
   Genes: (WP_012397629.1 and WP_055083374.1) or (WP_055083374.1 and WP_055086112.1)

Tryptophan metabolism
1. Tryptophan transaminase, EC 2.6.1.27
   2-Oxoglutarate + L-Tryptophan <-> L-Glutamate + Indolepyruvate  (cytosol)
   Genes: WP_055084498.1 or WP_055085230.1 or WP_055085769.1

Aminosugar metabolism
1. UDP-N-acetyl-D-glucosamine 2-epimerase (Hydrolysis), EC 5.1.3.7
   H2O + UDP-N-acetyl-D-glucosamine -> N-Acetyl-D-mannosamine + H+ + UDP  (cytosol)
   Genes: WP_055086481.1

UREA CYCLE
1. Urease, EC 3.5.1.5
   2 H+ + H2O + Urea -> CO2 + 2 Ammonium  (cytosol)
   Genes: (WP_055084038.1 and WP_055084040.1 and WP_055084042.1) or (WP_055084033.1 and WP_055084035.1 and WP_055084037.1 and WP_055084038.1 and WP_055084040.1 and WP_055084042.1 and WP_055084050.1)